Membrane Lipid Metabolism in Photobacterium ganghwense DSM 22954
Subsystem of EMBL GEMs Photobacterium ganghwense DSM 22954, a genome-scale metabolic model of Photobacterium ganghwense DSM 22954. It holds 58 reactions and 35 genes.
The model file names no subsystems; reactions are grouped by the subsystem or pathway that their identifiers have in BiGG, VMH, KEGG or MetaCyc, so a group may be only a fragment of its pathway.

- Butanoyl-CoA + FAD ⇌ Crotonoyl-CoA + FADH2 in the cytosol. Acyl-CoA dehydrogenase (butanoyl-CoA) (EC 1.3.99.3), encoded by WP_047884083.1 or WP_047885794.1 or WP_047886809.1.
- (S)-3-Hydroxybutanoyl-CoA ⇌ Crotonoyl-CoA + H2O in the cytosol. 3-hydroxyacyl-CoA dehydratase (3-hydroxybutanoyl-CoA) (EC 4.2.1.55), encoded by WP_047884153.1 or WP_047884303.1 or WP_047885793.1 or WP_047887366.1 or WP_047887524.1.
- FAD + Hexanoyl-CoA (n-C6:0CoA) ⇌ FADH2 + Trans-Hex-2-enoyl-CoA in the cytosol. Acyl-CoA dehydrogenase (hexanoyl-CoA) (EC 1.3.99.3), encoded by WP_047884083.1 or WP_047885794.1 or WP_047886809.1.
- (S)-3-Hydroxyhexanoyl-CoA ⇌ H2O + Trans-Hex-2-enoyl-CoA in the cytosol. 3-hydroxyacyl-CoA dehydratase (3-hydroxyhexanoyl-CoA) (EC 4.2.1.74), encoded by WP_047884153.1 or WP_047884303.1 or WP_047885793.1 or WP_047887366.1 or WP_047887524.1.
- FAD + Octanoyl-CoA (n-C8:0CoA) ⇌ FADH2 + Trans-Oct-2-enoyl-CoA in the cytosol. Acyl-CoA dehydrogenase (octanoyl-CoA) (EC 1.3.99.3), encoded by WP_047884083.1 or WP_047886809.1.
- (S)-3-Hydroxyoctanoyl-CoA ⇌ H2O + Trans-Oct-2-enoyl-CoA in the cytosol. 3-hydroxyacyl-CoA dehydratase (3-hydroxyoctanoyl-CoA) (EC 4.2.1.74), encoded by WP_047884153.1 or WP_047884303.1 or WP_047885793.1 or WP_047887366.1 or WP_047887524.1.
- Dodecanoyl-CoA (n-C12:0CoA) + FAD → Trans-Dodec-2-enoyl-CoA + FADH2 in the cytosol. Acyl-CoA dehydrogenase (dodecanoyl-CoA) (EC 1.3.99.3), encoded by WP_047884083.1 or WP_047886809.1.
- (S)-3-Hydroxydodecanoyl-CoA ⇌ Trans-Dodec-2-enoyl-CoA + H2O in the cytosol. 3-hydroxyacyl-CoA dehydratase (3-hydroxydodecanoyl-CoA) (EC 4.2.1.74), encoded by WP_047884153.1 or WP_047884303.1 or WP_047885793.1 or WP_047887366.1 or WP_047887524.1.
- FAD + Tetradecanoyl-CoA (n-C14:0CoA) ⇌ FADH2 + Trans-Tetradec-2-enoyl-CoA in the cytosol. Acyl-CoA dehydrogenase (tetradecanoyl-CoA) (EC 1.3.99.3), encoded by WP_047884083.1 or WP_047886809.1.
- Tetradecenoyl-CoA (n-C14:1CoA) ⇌ Trans-Tetradec-2-enoyl-CoA in the cytosol. 3-cis-2-trans-enoyl-CoA isomerase (EC 5.3.3.8), encoded by WP_047883529.1 or WP_047884153.1 or WP_047884303.1 or WP_047885793.1 or WP_047887524.1.
- (S)-3-Hydroxytetradecanoyl-CoA ⇌ H2O + Trans-Tetradec-2-enoyl-CoA in the cytosol. 3-hydroxyacyl-CoA dehydratase (3-hydroxytetradecanoyl-CoA) (EC 4.2.1.74), encoded by WP_047884153.1 or WP_047884303.1 or WP_047885793.1 or WP_047887366.1 or WP_047887524.1.
- FAD + Stearoyl-CoA (n-C18:0CoA) ⇌ FADH2 + Trans-Octadec-2-enoyl-CoA in the cytosol. Acyl-CoA dehydrogenase (octadecanoyl-CoA), encoded by WP_047886809.1.
- Octadecenoyl-CoA (n-C18:1CoA) ⇌ Trans-Octadec-2-enoyl-CoA in the cytosol. 3-cis-2-trans-enoyl-CoA isomerase (EC 5.3.3.8), encoded by WP_047883529.1 or WP_047884153.1 or WP_047884303.1 or WP_047885793.1 or WP_047887524.1.
- (S)-3-Hydroxyoctadecanoyl-CoA ⇌ H2O + Trans-Octadec-2-enoyl-CoA in the cytosol. 3-hydroxyacyl-CoA dehydratase (3-hydroxyoctadecanoyl-CoA) (EC 4.2.1.134), encoded by WP_047884153.1 or WP_047884303.1 or WP_047885793.1 or WP_047887366.1 or WP_047887524.1.
- Hexadecenoyl-CoA (n-C16:1CoA) ⇌ Trans-Hexadec-2-enoyl-CoA in the cytosol. 3-cis-2-trans-enoyl-CoA isomerase (EC 5.3.3.8), encoded by WP_047883529.1 or WP_047884153.1 or WP_047884303.1 or WP_047885793.1 or WP_047887524.1.
- FAD + Palmitoyl-CoA (n-C16:0CoA) ⇌ FADH2 + Trans-Hexadec-2-enoyl-CoA in the cytosol. Acyl-CoA dehydrogenase (hexadecanoyl-CoA) (EC 1.3.99.3), encoded by WP_047884083.1 or WP_047886809.1.
- (S)-3-Hydroxyhexadecanoyl-CoA ⇌ H2O + Trans-Hexadec-2-enoyl-CoA in the cytosol. 3-hydroxyacyl-CoA dehydratase (3-hydroxyhexadecanoyl-CoA) (EC 4.2.1.74), encoded by WP_047884153.1 or WP_047884303.1 or WP_047885793.1 or WP_047887366.1 or WP_047887524.1.
- 2 Acetyl-CoA ⇌ Acetoacetyl-CoA + CoA in the cytosol. Acetyl-CoA C-acetyltransferase (EC 2.3.1.9), encoded by WP_047884439.1 or WP_047887367.1 or WP_047887523.1.
- Acetoacetyl-CoA + H+ + NADH ⇌ (S)-3-Hydroxybutanoyl-CoA + NAD+ in the cytosol. 3-hydroxyacyl-CoA dehydrogenase (acetoacetyl-CoA) (EC 1.1.1.35), encoded by WP_047887366.1 or WP_047887524.1.
- (S)-3-Hydroxybutanoyl-CoA + NAD+ → Acetoacetyl-CoA + H+ + NADH in the cytosol. 3-hydroxyacyl-CoA dehydrogenase (acetoacetyl-CoA) (EC 1.1.1.35), encoded by WP_047883529.1 or WP_047885790.1 or WP_047887366.1 or WP_047887524.1.
- Acetoacetyl-CoA + CoA → 2 Acetyl-CoA in the cytosol. 3-ketoacyl-CoA thiolase (EC 2.3.1.9), encoded by WP_047885796.1 or WP_047887367.1 or WP_047887523.1.
- Acetyl-CoA + Butanoyl-CoA ⇌ 3-Oxohexanoyl-CoA + CoA in the cytosol. Acetyl-CoA C-acyltransferase (butanoyl-CoA) (r) (EC 2.3.1.9), encoded by WP_047884439.1 or WP_047887367.1 or WP_047887523.1.
- 3-Oxohexanoyl-CoA + H+ + NADH ⇌ (S)-3-Hydroxyhexanoyl-CoA + NAD+ in the cytosol. 3-hydroxyacyl-CoA dehydrogenase (3-oxohexanoyl-CoA) (EC 1.1.1.35), encoded by WP_047887366.1 or WP_047887524.1.
- (S)-3-Hydroxyhexanoyl-CoA + NAD+ → 3-Oxohexanoyl-CoA + H+ + NADH in the cytosol. 3-hydroxyacyl-CoA dehydrogenase (3-oxohexanoyl-CoA) (EC 1.1.1.35), encoded by WP_047883529.1 or WP_047885790.1 or WP_047887366.1 or WP_047887524.1.
- Acetyl-CoA + Hexanoyl-CoA (n-C6:0CoA) ⇌ 3-Oxooctanoyl-CoA + CoA in the cytosol. Acetyl-CoA C-acyltransferase (hexanoyl-CoA) (r) (EC 2.3.1.9), encoded by WP_047887367.1 or WP_047887523.1.
- 3-Oxooctanoyl-CoA + H+ + NADH ⇌ (S)-3-Hydroxyoctanoyl-CoA + NAD+ in the cytosol. 3-hydroxyacyl-CoA dehydrogenase (3-oxooctanoyl-CoA) (EC 1.1.1.35), encoded by WP_047887366.1 or WP_047887524.1.
- (S)-3-Hydroxyoctanoyl-CoA + NAD+ → 3-Oxooctanoyl-CoA + H+ + NADH in the cytosol. 3-hydroxyacyl-CoA dehydrogenase (3-oxooctanoyl-CoA) (EC 1.1.1.35), encoded by WP_047883529.1 or WP_047885790.1 or WP_047887366.1 or WP_047887524.1.
- Acetyl-CoA + Octanoyl-CoA (n-C8:0CoA) ⇌ 3-Oxodecanoyl-CoA + CoA in the cytosol. Acetyl-CoA C-acyltransferase (octanoyl-CoA) (r) (EC 2.3.1.9), encoded by WP_047887367.1 or WP_047887523.1.
- 3-Oxodecanoyl-CoA + H+ + NADH ⇌ (S)-3-Hydroxydecanoyl-CoA + NAD+ in the cytosol. 3-hydroxyacyl-CoA dehydrogenase (3-oxodecanoyl-CoA) (EC 1.1.1.35), encoded by WP_047887366.1 or WP_047887524.1.
- (S)-3-Hydroxydecanoyl-CoA ⇌ Trans-Dec-2-enoyl-CoA + H2O in the cytosol. 3-hydroxyacyl-CoA dehydratase (3-hydroxydecanoyl-CoA) (EC 4.2.1.74), encoded by WP_047884153.1 or WP_047884303.1 or WP_047885793.1 or WP_047887366.1 or WP_047887524.1.
- Decanoyl-CoA (n-C10:0CoA) + FAD ⇌ Trans-Dec-2-enoyl-CoA + FADH2 in the cytosol. Acyl-CoA dehydrogenase (decanoyl-CoA) (EC 1.3.99.3), encoded by WP_047884083.1 or WP_047886809.1.
- (S)-3-Hydroxydecanoyl-CoA + NAD+ → 3-Oxodecanoyl-CoA + H+ + NADH in the cytosol. 3-hydroxyacyl-CoA dehydrogenase (3-oxodecanoyl-CoA) (EC 1.1.1.35), encoded by WP_047883529.1 or WP_047885790.1 or WP_047887366.1 or WP_047887524.1.
- Acetyl-CoA + Dodecanoyl-CoA (n-C12:0CoA) ⇌ 3-Oxotetradecanoyl-CoA + CoA in the cytosol. Acetyl-CoA C-acyltransferase (dodecanoyl-CoA) (r) (EC 2.3.1.9), encoded by WP_047887367.1 or WP_047887523.1.
- 3-Oxotetradecanoyl-CoA + H+ + NADH ⇌ (S)-3-Hydroxytetradecanoyl-CoA + NAD+ in the cytosol. 3-hydroxyacyl-CoA dehydrogenase (3-oxotetradecanoyl-CoA) (EC 1.1.1.35), encoded by WP_047887366.1 or WP_047887524.1.
- (S)-3-Hydroxytetradecanoyl-CoA + NAD+ → 3-Oxotetradecanoyl-CoA + H+ + NADH in the cytosol. 3-hydroxyacyl-CoA dehydrogenase (3-oxotetradecanoyl-CoA) (EC 1.1.1.35), encoded by WP_047883529.1 or WP_047885790.1 or WP_047887366.1 or WP_047887524.1.
- Acetyl-CoA + Tetradecanoyl-CoA (n-C14:0CoA) ⇌ 3-Oxohexadecanoyl-CoA + CoA in the cytosol. Acetyl-CoA C-acyltransferase (tetradecanoyl-CoA) (r) (EC 2.3.1.9), encoded by WP_047887367.1 or WP_047887523.1.
- 3-Oxohexadecanoyl-CoA + H+ + NADH ⇌ (S)-3-Hydroxyhexadecanoyl-CoA + NAD+ in the cytosol. 3-hydroxyacyl-CoA dehydrogenase (3-oxohexadecanoyl-CoA) (EC 1.1.1.35), encoded by WP_047887366.1 or WP_047887524.1.
- (S)-3-Hydroxyhexadecanoyl-CoA + NAD+ → 3-Oxohexadecanoyl-CoA + H+ + NADH in the cytosol. 3-hydroxyacyl-CoA dehydrogenase (3-oxohexadecanoyl-CoA) (EC 1.1.1.35), encoded by WP_047883529.1 or WP_047885790.1 or WP_047887366.1 or WP_047887524.1.
- 3-Oxooctadecanoyl-CoA + CoA ⇌ Acetyl-CoA + Palmitoyl-CoA (n-C16:0CoA) in the cytosol. Acetyl-CoA acyltransferase (hexadecanoyl-CoA), (r), encoded by WP_047887367.1 or WP_047887523.1.
- Acetyl-CoA + ATP + Bicarbonate → ADP + H+ + Malonyl-CoA + Phosphate in the cytosol. Acetyl-CoA carboxylase (EC 6.4.1.2), encoded by WP_047883166.1 and WP_047885269.1 and WP_047885270.1 and WP_047887545.1.
- Acyl carrier protein + Malonyl-CoA ⇌ CoA + Malonyl-[acyl-carrier protein] in the cytosol. Malonyl-CoA-ACP transacylase (EC 2.3.1.86), encoded by WP_047883398.1 or (WP_047883398.1 and WP_047883400.1).
- Acetoacetyl-ACP + 17 H+ + 5 Malonyl-[acyl-carrier protein] + 12 NADPH → 5 Acyl carrier protein + 5 CO2 + 6 H2O + Myristoyl-ACP (n-C14:0ACP) + 12 NADP+ in the cytosol. Fatty acid biosynthesis (n-C14:0), no gene assigned.
- Acyl carrier protein + Acetyl-CoA ⇌ Acetyl-ACP + CoA in the cytosol. Acetyl-CoA ACP transacylase (EC 2.3.1.86), encoded by WP_047883397.1 or WP_047883770.1 or WP_047884431.1 or WP_047885049.1 or WP_047885535.1 or (WP_047883397.1 and WP_047883400.1).
- Acetyl-ACP + H+ + Malonyl-[acyl-carrier protein] → Acyl carrier protein + Acetoacetyl-ACP + CO2 in the cytosol. Beta-ketoacyl-ACP synthase (EC 2.3.1.86), encoded by WP_047883401.1 or WP_047883770.1 or WP_047884431.1 or WP_047885049.1 or WP_047885535.1.
- Glycerol 3-phosphate + 0.14 Cis-hexadec-9-enoyl-[acyl-carrier protein] (n-C16:1) + 0.04 Myristoyl-ACP (n-C14:0ACP) + Cis-octadec-11-enoyl-[acyl-carrier protein] (n-C18:1) + 0.72 Palmitoyl-ACP (n-C16:0ACP) + 0.1 Cis-tetradec-7-enoyl-[acyl-carrier protein] (n-C14:1) → 2 Acyl carrier protein + 0.02 Phosphatidate (E.coli) in the cytosol. Phosphatidic acid synthase (Ecoli), encoded by WP_047883733.1 and WP_047887260.1.
- CTP + H+ + 0.02 Phosphatidate (E.coli) ⇌ Diphosphate + 0.02 CDPdiacylglycerol (E coli) in the cytosol. CDP-Diacylglycerol synthetase (Ecoli), encoded by WP_084712414.1.
- Glycerol 3-phosphate + 0.02 CDPdiacylglycerol (E coli) ⇌ CMP + H+ + 0.02 Phosphatidylglycerophosphate (Ecoli) in the cytosol. Phosphatidylglycerol synthase (Ecoli), encoded by WP_047884196.1.
- H2O + 0.02 Phosphatidylglycerophosphate (Ecoli) → Phosphate + 0.02 Phosphatidylglycerol (Ecoli) in the cytosol. Phosphatidylglycerol phosphate phosphatase (Ecoli) (EC 3.1.3.27), encoded by WP_047883931.1 or WP_047885382.1.
- L-Serine + 0.02 CDPdiacylglycerol (E coli) ⇌ CMP + H+ + 0.02 Phosphatidylserine (Ecoli) in the cytosol. Phosphatidylserine syntase (Ecoli), encoded by WP_047887537.1.
- H+ + 0.02 Phosphatidylserine (Ecoli) → CO2 + 0.02 Phosphatidylethanolamine (ecoli) in the cytosol. Phosphatidylserine decarboxylase (Ecoli) (EC 4.1.1.65), encoded by WP_047885235.1.
- Acetyl-CoA + H+ + Malonyl-[acyl-carrier protein] → Acetoacetyl-ACP + CO2 + CoA in the cytosol. Beta-ketoacyl-ACP synthase (2) (EC 2.3.1.180), encoded by WP_047883397.1 or WP_047885049.1 or WP_047885535.1.
- Dodecanoyl-ACP (n-C12:0ACP) + 2 H+ + Malonyl-[acyl-carrier protein] + NADPH → (R)-3-Hydroxytetradecanoyl-[acyl-carrier protein] + Acyl carrier protein + CO2 + NADP+ in the cytosol. 3-hydroxy-myristoyl-ACP synthesis, encoded by (WP_047883399.1 and WP_047883401.1) or (WP_047883399.1 and WP_047883770.1).
- H+ + Malonyl-[acyl-carrier protein] → Acetyl-ACP + CO2 in the cytosol. Malonyl-ACP decarboxylase (EC 4.1.1.87), encoded by WP_047883770.1 or WP_047885049.1 or WP_047885535.1.
- 3-Oxododecanoyl-CoA + CoA → Acetyl-CoA + Decanoyl-CoA (n-C10:0CoA) in the cytosol. Acetyl-CoA C-acyltransferase (decanoyl-CoA) (r) (EC 2.3.1.9), encoded by WP_047887367.1 or WP_047887523.1.
- 3-Oxododecanoyl-CoA + H+ + NADH ⇌ (S)-3-Hydroxydodecanoyl-CoA + NAD+ in the cytosol. 3-hydroxyacyl-CoA dehydrogenase (3-oxododecanoyl-CoA) (EC 1.1.1.35), encoded by WP_047887366.1 or WP_047887524.1.
- (S)-3-Hydroxydodecanoyl-CoA + NAD+ → 3-Oxododecanoyl-CoA + H+ + NADH in the cytosol. 3-hydroxyacyl-CoA dehydrogenase (3-oxododecanoyl-CoA) (EC 1.1.1.35), encoded by WP_047883529.1 or WP_047885790.1 or WP_047887366.1 or WP_047887524.1.
- 3-Oxooctadecanoyl-CoA + H+ + NADH ⇌ (S)-3-Hydroxyoctadecanoyl-CoA + NAD+ in the cytosol. 3-hydroxyacyl-CoA dehydrogenase (3-oxooctadecanoyl-CoA), peroxisomal (EC 1.1.1.35), encoded by WP_047887366.1 or WP_047887524.1.
- (S)-3-Hydroxyoctadecanoyl-CoA + NAD+ → 3-Oxooctadecanoyl-CoA + H+ + NADH in the cytosol. 3-hydroxyacyl-CoA dehydrogenase (3-oxooctadecanoyl-CoA) (EC 1.1.1.35), encoded by WP_047883529.1 or WP_047887366.1 or WP_047887524.1.

Genes: WP_047884439.1, WP_047887367.1, WP_047887523.1, WP_047883166.1, WP_047885269.1, WP_047885270.1, WP_047887545.1, WP_047884083.1, WP_047885794.1, WP_047886809.1, WP_047883397.1, WP_047883770.1, WP_047884431.1, WP_047885049.1, WP_047885535.1, WP_047883400.1, WP_047883529.1, WP_047884153.1, WP_047884303.1, WP_047885793.1, WP_047887524.1, WP_084712414.1, WP_047887366.1, WP_047885790.1, WP_047883401.1, WP_047883399.1, WP_047885796.1, WP_047883398.1, WP_047883733.1, WP_047887260.1, WP_047883931.1, WP_047885382.1, WP_047884196.1, WP_047885235.1, WP_047887537.1